Ubiquinone biosynthesis in Fusarium culmorum

Class: Cofactor biosynthesis. Proteins placed by automatic annotation (unreviewed entries).

Member: 2-methoxy-6-polyprenyl-1,4-benzoquinol methylase (EC 2.1.1.201). Genes: COQ5 (FCULG_00010549, A0A2T4GE09)
  a 2-methoxy-6-(all-trans-polyprenyl)benzene-1,4-diol + S-adenosyl-L-methionine = a 5-methoxy-2-methyl-3-(all-trans-polyprenyl)benzene-1,4-diol + S-adenosyl-L-homocysteine + H(+) [RHEA:28286]
Member: 3-demethylubiquinol 3-O-methyltransferase (EC 2.1.1.64); polyprenyldihydroxybenzoate methyltransferase (EC 2.1.1.114). Genes: COQ3 (FCULG_00002151, A0A2T4GPX2)
  a 3-demethylubiquinol + S-adenosyl-L-methionine = a ubiquinol + S-adenosyl-L-homocysteine + H(+) [RHEA:44380]
  a 3-demethylubiquinone + S-adenosyl-L-methionine = a ubiquinone + S-adenosyl-L-homocysteine [RHEA:81215]
  a 3,4-dihydroxy-5-(all-trans-polyprenyl)benzoate + S-adenosyl-L-methionine = a 4-hydroxy-3-methoxy-5-(all-trans-polyprenyl)benzoate + S-adenosyl-L-homocysteine + H(+) [RHEA:44452]
Member: 4-hydroxybenzoate polyprenyltransferase (EC 2.5.1.39). Genes: FCULG_00010681 (A0A2T4GYQ6)
  an all-trans-polyprenyl diphosphate + 4-hydroxybenzoate = a 4-hydroxy-3-(all-trans-polyprenyl)benzoate + diphosphate [RHEA:44504]
Member: 3-demethoxyubiquinol 3-hydroxylase (EC 1.14.99.60). Genes: COQ7 (FCULG_00009805, A0A2T4GH00)
  a 5-methoxy-2-methyl-3-(all-trans-polyprenyl)benzene-1,4-diol + AH2 + O2 = a 3-demethylubiquinol + A + H2O [RHEA:50908]
Member: 2-methoxy-6-polyprenylphenol 4-hydroxylase (EC 1.14.15.46); 4-hydroxy-3-polyprenylbenzoate 5-hydroxylase (EC 1.14.15.45). Genes: COQ6 (FCULG_00002995, A0A2T4HBY3)
  a 2-methoxy-6-(all-trans-polyprenyl)phenol + 2 reduced [2Fe-2S]-[ferredoxin] + O2 + 2 H(+) = a 2-methoxy-6-(all-trans-polyprenyl)benzene-1,4-diol + 2 oxidized [2Fe-2S]-[ferredoxin] + H2O [RHEA:81183]
  a 4-hydroxy-3-(all-trans-polyprenyl)benzoate + 2 reduced [2Fe-2S]-[ferredoxin] + O2 + 2 H(+) = a 3,4-dihydroxy-5-(all-trans-polyprenyl)benzoate + 2 oxidized [2Fe-2S]-[ferredoxin] + H2O [RHEA:81195]
Other members. Genes: FCULG_00009889 (A0A2T4GDB7)
